Organism: Brassica rapa

Inferred computationally, by protein orthology, from the curated rice pathway; names of forms and residue numbers follow that pathway's proteins.

Steps (the source gives no order):

Reaction 1: 2-dehydro-3-deoxyphosphooctonate aldolase
Inputs: D-arabinose 5-phosphate + H2O + PEP
Outputs: 3-deoxy-D-manno-octulosonate 8-P + Pi
Compartment: cytosol
Catalyst: Homologues of 2-dehydro-3-deoxyphosphooctonate aldolase (LOC_OS12G10784.1), 3-deoxy-8-phosphooctulonate synthase activity (EC 2.5.1.55)
Where:
  D-arabinose 5-phosphate = aldehydo-D-arabinose 5-phosphate
  PEP = phosphonatoenolpyruvate
  3-deoxy-D-manno-octulosonate 8-P = 8-phospho-3-deoxy-D-manno-oct-2-ulosonic acid
  Homologues of 2-dehydro-3-deoxyphosphooctonate aldolase (LOC_OS12G10784.1) = any of A02p031280.1_BraROA, A07p033560.1_BraROA

Reaction 2: 3-deoxy-manno-octulosonate cytidylyltransferase
Inputs: 3-deoxy-D-manno-octulosonate + CTP
Outputs: CMP-3-deoxy-D-manno-octulosonate + PPi
Compartment: cytosol
Catalyst: Homologues of 3-deoxy-manno-octulosonate cytidylyltransferase (LOC_OS05G48750.1), 3-deoxy-manno-octulosonate cytidylyltransferase activity (EC 2.7.7.38)
Where:
  3-deoxy-D-manno-octulosonate = keto-3-deoxy-D-manno-octulosonic acid
  CMP-3-deoxy-D-manno-octulosonate = CMP-3-deoxy-alpha-D-manno-octulosonic acid
  Homologues of 3-deoxy-manno-octulosonate cytidylyltransferase (LOC_OS05G48750.1) = any of A05p021650.1_BraROA, A08p002390.1_BraROA

Members (4): A02p031280.1_BraROA, A05p021650.1_BraROA, A07p033560.1_BraROA, A08p002390.1_BraROA

Name of the pathway: CMP-KDO biosynthesis II (from D-arabinose 5-phosphate)
Plant Reactome R-BRA-1119532; GO: purine deoxyribonucleotide biosynthetic process (GO:0009153)

Part of: Carbohydrate metabolism